FAD biosynthesis in Levilactobacillus parabrevis ATCC 53295

Class: Cofactor biosynthesis. Proteins placed by automatic annotation (unreviewed entries).

Sub-pathway: FAD from FMN
Step 1 of 1: FAD synthase (EC 2.7.7.2); riboflavin kinase (EC 2.7.1.26). Genes: FD07_GL001798 (A0A0R1GZL2)
  FMN + ATP + H(+) = FAD + diphosphate [RHEA:17237]
  riboflavin + ATP = FMN + ADP + H(+) [RHEA:14357]
